Ubiquinone and other terpenoid-quinone biosynthesis - Arachidicoccus ginsenosidimutans
KEGG pathway arb00130
Organism: Arachidicoccus ginsenosidimutans (Prokaryotes > Bacteria > Bacteroidota > Arachidicoccus)
Projected from a reference pathway through KEGG orthologs, so not all of it need apply to this organism.
Only part of this genome's gene assignments is listed here.
Class: Metabolism > Metabolism of cofactors and vitamins

Menaquinone biosynthesis, futalosine pathway (module M00930, complete in this genome):
1. Chorismate => 3-[(1-Carboxyvinyl)oxy]benzoate. Chorismate <=> 3-[(1-Carboxyvinyl)oxy]benzoate + H2O (R10666, EC 4.2.1.151). Catalysed by chorismate dehydratase: A9P82_01350.
2. 3-[(1-Carboxyvinyl)oxy]benzoate => 6-Amino-6-deoxyfutalosine. S-Adenosyl-L-methionine + 3-[(1-Carboxyvinyl)oxy]benzoate + H2O <=> 6-Amino-6-deoxyfutalosine + L-Methionine + HCO3- (R10667, EC 2.5.1.120). Catalysed by aminodeoxyfutalosine synthase: A9P82_05275.
3. 6-Amino-6-deoxyfutalosine => Futalosine. 6-Amino-6-deoxyfutalosine + H2O <=> Futalosine + Ammonia (R10695, EC 3.5.4.40). Catalysed by aminodeoxyfutalosine deaminase: A9P82_09150.
4. Futalosine => Dehypoxanthine futalosine. Futalosine + H2O <=> Dehypoxanthine futalosine + Hypoxanthine (R08587, EC 3.2.2.26). Catalysed by futalosine hydrolase: A9P82_12565.
5. Dehypoxanthine futalosine => Cyclic dehypoxanthine futalosine. Dehypoxanthine futalosine + S-Adenosyl-L-methionine <=> Cyclic dehypoxanthine futalosine + 5'-Deoxyadenosine + L-Methionine (R08588, EC 1.21.98.1). Catalysed by cyclic dehypoxanthinyl futalosine synthase: A9P82_03865.
6. Cyclic dehypoxanthine futalosine => 1,4-Dihydroxy-6-naphthoate. Cyclic dehypoxanthine futalosine <=> 1,4-Dihydroxy-6-naphthoate + Glycerone (R08589, EC 4.1.99.29). Catalysed by 5,8-dihydroxy-2-naphthoate synthase: A9P82_09090.

Further reactions:
* 4-Hydroxybenzoate + all-trans-Polyprenyl diphosphate => 4-Hydroxy-3-polyprenylbenzoate. all-trans-Polyprenyl diphosphate + 4-Hydroxybenzoate <=> 4-Hydroxy-3-polyprenylbenzoate + Diphosphate (R05000, EC 2.5.1.39). Catalysed by 4-hydroxybenzoate polyprenyltransferase: A9P82_15175.
* 2-Methoxy-6-all-trans-polyprenyl-1,4-benzoquinol => 5-Methoxy-2-methyl-3-(all-trans-polyprenyl)benzene-1,4-diol. S-Adenosyl-L-methionine + 2-Methoxy-6-all-trans-polyprenyl-1,4-benzoquinol <=> S-Adenosyl-L-homocysteine + 5-Methoxy-2-methyl-3-(all-trans-polyprenyl)benzene-1,4-diol (R09737, EC 2.1.1.201). Catalysed by demethylmenaquinone methyltransferase / 2-methoxy-6-polyprenyl-1,4-benzoquinol methylase: A9P82_00715.
* Demethylmenaquinol => Menaquinol. Demethylmenaquinol + S-Adenosyl-L-methionine <=> Menaquinol + S-Adenosyl-L-homocysteine (R09736, EC 2.1.1.163). Catalysed by demethylmenaquinone methyltransferase / 2-methoxy-6-polyprenyl-1,4-benzoquinol methylase: A9P82_00715.
* 4-Hydroxy-3-polyprenylbenzoate => 2-Polyprenylphenol. 2-Polyprenylphenol + CO2 <=> 4-Hydroxy-3-polyprenylbenzoate (R04985, EC 4.1.1.98). Catalysed by 4-hydroxy-3-polyprenylbenzoate decarboxylase: A9P82_03055; flavin prenyltransferase: A9P82_04510.
* Phylloquinone => Phylloquinol. Phylloquinone + NADH + H+ <=> Phylloquinol + NAD+ (R03816, EC 1.6.5.2). Catalysed by NAD(P)H dehydrogenase (quinone): A9P82_09490.
* Menaquinone => Menaquinol. Menaquinone + H+ + NADH <=> Menaquinol + NAD+ (R02964, EC 1.6.5.2). Catalysed by NAD(P)H dehydrogenase (quinone): A9P82_09490.
* 2-Polyprenyl-6-methoxy-1,4-benzoquinone + S-Adenosyl-L-methionine <=> 2-Polyprenyl-3-methyl-6-methoxy-1,4-benzoquinone + S-Adenosyl-L-homocysteine (R08774). Catalysed by demethylmenaquinone methyltransferase / 2-methoxy-6-polyprenyl-1,4-benzoquinol methylase: A9P82_00715.

Modules complete in this genome:
* Menaquinone biosynthesis, futalosine pathway (M00930)
